# Pentose and glucuronate interconversions - Pelagerythrobacter marensis
KEGG pathway amx00040
Organism: Pelagerythrobacter marensis (Prokaryotes > Bacteria > Alphaproteobacteria > Pelagerythrobacter)
Derived from the reference map by orthology, which does not show that the pathway is active here.
Class: Metabolism > Carbohydrate metabolism

[Reactions]
UDP-glucose <=> UDP-glucuronate. UDP-glucose + H2O + 2 NAD+ <=> UDP-glucuronate + 2 NADH + 2 H+ (R00286, EC 1.1.1.22). Catalysed by UDPglucose 6-dehydrogenase: AM2010_339.
D-Glucose 1-phosphate => UDP-glucose. UTP + D-Glucose 1-phosphate <=> Diphosphate + UDP-glucose (R00289, EC 2.7.7.9). Catalysed by UTP--glucose-1-phosphate uridylyltransferase: AM2010_2340.
D-Glucuronate <=> D-Fructuronate (R01482, EC 5.3.1.12). Catalysed by glucuronate isomerase: AM2010_2542.
D-Fructuronate <=> D-Mannonate. D-Mannonate + NAD+ <=> D-Fructuronate + NADH + H+ (R02454, EC 1.1.1.57). Catalysed by fructuronate reductase: AM2010_2543.
D-Galacturonate <=> D-Tagaturonate (R01983, EC 5.3.1.12). Catalysed by glucuronate isomerase: AM2010_2542.
D-Altronate => 2-Dehydro-3-deoxy-D-gluconate. D-Altronate <=> 2-Dehydro-3-deoxy-D-gluconate + H2O (R01540, EC 4.2.1.7). Catalysed by altronate hydrolase: AM2010_2541.
4-Deoxy-L-threo-hex-4-enopyranuronate <=> 5-Dehydro-4-deoxy-D-glucuronate (R13196, EC 4.2.99.25). Catalysed by unsaturated pyranuronate lyase: AM2010_1735.
2-Dehydro-3-deoxy-D-gluconate <=> (4S)-4,6-Dihydroxy-2,5-dioxohexanoate. 2-Dehydro-3-deoxy-D-gluconate + NAD+ <=> (4S)-4,6-Dihydroxy-2,5-dioxohexanoate + NADH + H+ (R01542, EC 1.1.1.127). Catalysed by 2-dehydro-3-deoxy-D-gluconate 5-dehydrogenase: AM2010_2530.
D-Ribulose 5-phosphate <=> D-Xylulose 5-phosphate (R01529, EC 5.1.3.1). Catalysed by ribulose-phosphate 3-epimerase: AM2010_2311.
